Carbapenem biosynthesis - Aquiluna borgnonia
KEGG pathway aqg00332
Organism: Aquiluna borgnonia (Prokaryotes > Bacteria > Actinomycetota > Aquiluna)
Projected from a reference pathway through KEGG orthologs, so not all of it need apply to this organism.
Class: Metabolism > Biosynthesis of other secondary metabolites

[Reactions]
- L-Glutamate => L-Glutamyl 5-phosphate. ATP + L-Glutamate <=> ADP + L-Glutamyl 5-phosphate (R00239, EC 2.7.2.11). Catalysed by glutamate 5-kinase: proB (HRU87_02910).
- L-Glutamyl 5-phosphate => L-Glutamate 5-semialdehyde. L-Glutamate 5-semialdehyde + Orthophosphate + NADP+ <=> L-Glutamyl 5-phosphate + NADPH + H+ (R03313, EC 1.2.1.41). Catalysed by glutamate-5-semialdehyde dehydrogenase: HRU87_02915.
